Adenosylcobalamin biosynthesis in Nocardioides luti

Class: Cofactor biosynthesis. Proteins placed by automatic annotation (unreviewed entries).

Sub-pathway: cob(II)yrinate a,c-diamide from precorrin-2 (aerobic route)
Step 9 of 10: hydrogenobyrinic acid a,c-diamide synthase (glutamine-hydrolyzing) (EC 6.3.5.9). Genes: cobB (H5V45_20925, A0A7X0RMH1)
  hydrogenobyrinate + 2 L-glutamine + 2 ATP + 2 H2O = hydrogenobyrinate a,c-diamide + 2 L-glutamate + 2 ADP + 2 phosphate + 2 H(+) [RHEA:12544]

Sub-pathway: adenosylcobalamin from cob(II)yrinate a,c-diamide
Step 2 of 7: corrinoid adenosyltransferase (EC 2.5.1.17). Genes: H5V45_17960 (A0A7X0VCN3)
  2 cob(II)yrinate a,c diamide + reduced [electron-transfer flavoprotein] + 2 ATP = 2 adenosylcob(III)yrinate a,c-diamide + 2 triphosphate + oxidized [electron-transfer flavoprotein] + 3 H(+) [RHEA:11528]
  2 cob(II)alamin + reduced [electron-transfer flavoprotein] + 2 ATP = 2 adenosylcob(III)alamin + 2 triphosphate + oxidized [electron-transfer flavoprotein] + 3 H(+) [RHEA:28671]
Step 5 of 7: adenosylcobinamide-phosphate guanylyltransferase (EC 2.7.7.62); adenosylcobinamide kinase (EC 2.7.1.156). Genes: cobU (H5V45_20950, A0A7X0RK78)
  adenosylcob(III)inamide phosphate + GTP + H(+) = adenosylcob(III)inamide-GDP + diphosphate [RHEA:22712]
  adenosylcob(III)inamide + ATP = adenosylcob(III)inamide phosphate + ADP + H(+) [RHEA:15769]
  adenosylcob(III)inamide + GTP = adenosylcob(III)inamide phosphate + GDP + H(+) [RHEA:15765]
Step 7 of 7: adenosylcobinamide-GDP ribazoletransferase (EC 2.7.8.26). Genes: cobS (H5V45_20940, A0A7X0RK52)
  alpha-ribazole + adenosylcob(III)inamide-GDP = adenosylcob(III)alamin + GMP + H(+) [RHEA:16049]
  alpha-ribazole 5'-phosphate + adenosylcob(III)inamide-GDP = adenosylcob(III)alamin 5'-phosphate + GMP + H(+) [RHEA:23560]

Not placed at a step:
Other members. Genes: cbiE (H5V45_20910, A0A7X0RK48), H5V45_20955 (A0A7X0RKE3), cobD (H5V45_20945, A0A7X0RMS5), H5V45_20900 (A0A7X0VCH6), cobQ (H5V45_20960, A0A7X0VCI4), cobM (H5V45_20905, A0A7X0VCS2), H5V45_20895 (A0A7X0VDX2)
